Organism: Granulibacter bethesdensis CGDNIH1. Proteins placed by automatic annotation (unreviewed entries).

Sub-pathway: (R)-lactate from methylglyoxal
Step 1 of 2: lactoylglutathione lyase (EC 4.4.1.5). Genes: GbCGDNIH1_0946 (Q0BTK8)
  (R)-S-lactoylglutathione = methylglyoxal + glutathione [RHEA:19069]
Step 2 of 2: hydroxyacylglutathione hydrolase (EC 3.1.2.6). Genes: gloB (GbCGDNIH1_0453, Q0BV01)
  an S-(2-hydroxyacyl)glutathione + H2O = a 2-hydroxy carboxylate + glutathione + H(+) [RHEA:21864]

Pathway: methylglyoxal degradation (secondary metabolite metabolism) in Granulibacter bethesdensis CGDNIH1.
